Glutathione redox reactions II

Organism: Quercus lobata
Source: Plant Reactome R-QLO-1119298

Inferred computationally, by protein orthology, from the curated rice pathway; names of forms and residue numbers follow that pathway's proteins.

Part of: Cofactor biosyntheses

Steps:

(1) Glutathione-disulfide reductase
GSSG + NADPH + H+ => 2 GSH + NADP+
Location: cytosol
Catalysed by: Glutathione-disulfide reductase., glutathione-disulfide reductase (NADPH) activity (EC 1.8.1.7)
Where:
  GSSG = glutathione disulfide(2-)
  GSH = glutathionate(1-)
  Glutathione-disulfide reductase. = any of GR1, QL12p042776
Follows, from another pathway: glutathione peroxidase (in Glutathione redox reactions I)
Leads on, in another pathway, to: glutathione peroxidase (in Glutathione redox reactions I)

Participating genes (2): GR1, QL12p042776